Organism: Thioalkalivibrio sulfidiphilus HL-EbGr7. Proteins placed by automatic annotation (unreviewed entries).

Sub-pathway: prephenate from chorismate
Step 1 of 1: chorismate mutase (EC 5.4.99.5); prephenate dehydratase (EC 4.2.1.51). Genes: Tgr7_1538 (B8GRR8)
  chorismate = prephenate [RHEA:13897]
  prephenate + H(+) = 3-phenylpyruvate + CO2 + H2O [RHEA:21648]

Pathway: prephenate biosynthesis (metabolic intermediate biosynthesis) in Thioalkalivibrio sulfidiphilus HL-EbGr7.
